Pathway: Arginine and proline metabolism - Candidatus Liberibacter solanacearum
KEGG pathway lso00330
Organism: Candidatus Liberibacter solanacearum (Prokaryotes > Bacteria > Alphaproteobacteria > Liberibacter)
Genes are placed on KEGG's reference pathway by orthology. The organism may not use every step.
Class: Metabolism > Amino acid metabolism

Reactions:
Carboxyspermidine => Spermidine. Carboxyspermidine <=> Spermidine + CO2 (R09081, EC 4.1.1.96). Catalysed by carboxynorspermidine decarboxylase: CKC_00770.
Creatinine <=> Creatine. Creatinine + H2O <=> Creatine (R01884, EC 3.5.2.10). Catalysed by creatinine amidohydrolase: CKC_00410.
L-erythro-4-Hydroxyglutamate => (4R)-4-Hydroxy-2-oxoglutarate. L-erythro-4-Hydroxyglutamate + 2-Oxoglutarate <=> (4R)-4-Hydroxy-2-oxoglutarate + L-Glutamate (R05052, EC 2.6.1.1). Catalysed by aspartate aminotransferase: CKC_00265.
Carboxynorspermidine => Norspermidine. Carboxynorspermidine <=> Norspermidine + CO2 (R09082, EC 4.1.1.96). Catalysed by carboxynorspermidine decarboxylase: CKC_00770.
